DNA damage response > DNA damage sensing and signalling > ATR pathway > 9-1-1 DNA damage sensor complex > component RAD9
Solanum lycopersicum, MapMan bin assignment (MapMan store resource 539)

Identifier: 14.1.2.1.1
Parent bin: DNA damage response > DNA damage sensing and signalling > ATR pathway > 9-1-1 DNA damage sensor complex

Genes assigned to this bin (1):
- LOC101259988 (uncharacterized LOC101259988)
